Citric acid cycle in Alistipes timonensis ERR2221390
Subsystem of AGORA2 Alistipes timonensis ERR2221390, a genome-scale metabolic model of Alistipes timonensis ERR2221390, version 2.01. It holds 15 reactions and 12 genes.

1. aconitase (half-reaction A, Citrate hydro-lyase), EC 4.2.1.3
   Citrate <=> cis-Aconitate + H2O  (cytosol)

2. aconitase (half-reaction B, Isocitrate hydro-lyase), EC 4.2.1.3
   cis-Aconitate + H2O <=> Isocitrate  (cytosol)

3. isocitrate dehydrogenase NAD, EC 1.1.1.41
   Isocitrate + NAD+ <=> 2-Oxoglutarate + CO2 + NADH  (cytosol)

4. isocitrate dehydrogenase (NADP), EC 1.1.1.42
   Isocitrate + NADP+ <=> 2-Oxoglutarate + CO2 + NADPH  (cytosol)

5. 2-oxoglutarate synthase (rev), EC 1.2.7.3
   CO2 + Reduced ferredoxin + Succinyl-CoA <=> 2-Oxoglutarate + CoA + Oxidized ferredoxin + H+  (cytosol)
   Genes: (ERR2221390.contigs.RAST.CDS.3035 or ERR2221390.contigs.RAST.CDS.1795) or ERR2221390.contigs.RAST.CDS.3037 or (ERR2221390.contigs.RAST.CDS.3036 or ERR2221390.contigs.RAST.CDS.1794) or ERR2221390.contigs.RAST.CDS.3034

6. Oxaloacetate synthase, reversible, EC 2.3.3.1, 2.3.3.3, 4.1.3.7
   Citrate + CoA + H+ <=> Acetyl-CoA + H2O + Oxaloacetate  (cytosol)

7. Malate Dehydrogenase, EC 1.1.1.299, 1.1.1.37
   L-malate + NAD+ <=> H+ + NADH + Oxaloacetate  (cytosol)
   Genes: ERR2221390.contigs.RAST.CDS.755 or ERR2221390.contigs.RAST.CDS.1501

8. phosphoenolpyruvate carboxykinase, EC 4.1.1.49
   ATP + Oxaloacetate => ADP + CO2 + Phosphoenolpyruvate  (cytosol)
   Genes: ERR2221390.contigs.RAST.CDS.2630

9. succinate dehyrdogenase, EC 1.3.99.1
   FADH2 + Ubiquinone-8 <=> FAD + Ubiquinol-8  (cytosol)
   Genes: ERR2221390.contigs.RAST.CDS.1397 and ERR2221390.contigs.RAST.CDS.1396

10. fumarate reductase, EC 1.3.99.1
   Fumarate + Menaquinol 8 => Menaquinone 8 + Succinate  (cytosol)
   Genes: ERR2221390.contigs.RAST.CDS.1397 or (ERR2221390.contigs.RAST.CDS.1396 and ERR2221390.contigs.RAST.CDS.1397)

11. succinate dehydrogenase, EC 1.3.5.2
   FAD + Succinate <=> FADH2 + Fumarate  (cytosol)
   Genes: ERR2221390.contigs.RAST.CDS.1396 and unknown gene and ERR2221390.contigs.RAST.CDS.1397

12. fumarate reductase, EC 1.3.99.1
   2-Demethylmenaquinol 8 + Fumarate => 2-Demethylmenaquinone 8 + Succinate  (cytosol)
   Genes: ERR2221390.contigs.RAST.CDS.1397 or (ERR2221390.contigs.RAST.CDS.1396 and ERR2221390.contigs.RAST.CDS.1397)

13. succinate dehydrogenase (irreversible), EC 1.3.5.2
   Ubiquinone-8 + Succinate => Fumarate + Ubiquinol-8  (cytosol)
   Genes: ERR2221390.contigs.RAST.CDS.1397 or (ERR2221390.contigs.RAST.CDS.1397 and ERR2221390.contigs.RAST.CDS.1396)

14. fumarate reductase, EC 1.3.99.1
   Fumarate + Ubiquinol-8 => Ubiquinone-8 + Succinate  (cytosol)

15. Fumarase, EC 4.2.1.2
   Fumarate + H2O <=> L-malate  (cytosol)
   Genes: ERR2221390.contigs.RAST.CDS.751